One subsystem of KBase model GCF_000008645.1, a genome-scale metabolic model of Methanothermobacter thermautotrophicus str. Delta H: 8 reactions and 6 genes.
The model file names no subsystems; reactions are grouped by the subsystem or pathway that their identifiers have in BiGG, VMH, KEGG or MetaCyc, so a group may be only a fragment of its pathway.

- H2O + Acetyl-CoA + 3-Methyl-2-oxobutanoate -> CoA + H+ + 2-Isopropylmalate in the cytosol. acetyl-CoA:3-methyl-2-oxobutanoate C-acetyltransferase (thioester-hydrolysing, carboxymethyl-forming) (EC 2.3.3.13, 4.1.3.12), encoded by MTH_RS07070. KEGG R01213.
- 2-Isopropylmalate <-> H2O + 2-Isopropylmaleate in the cytosol. 2-Isopropylmalate hydro-lyase (EC 4.2.1.33), encoded by MTH_RS06635 or hacA [MTH_RS06630] or (MTH_RS06635 and hacA [MTH_RS06630]). KEGG R03968.
- 3-Isopropylmalate <-> H2O + 2-Isopropylmaleate in the cytosol. 3-Isopropylmalate hydro-lyase (EC 4.2.1.33), encoded by MTH_RS06635 or hacA [MTH_RS06630] or (MTH_RS06635 and hacA [MTH_RS06630]). KEGG R04001.
- 2-Aceto-2-hydroxybutanoate <-> (R)-3-Hydroxy-3-methyl-2-oxopentanoate in the cytosol. (S)-2-Aceto-2-hydroxybutanoate:NADP+ oxidoreductase (isomerizing) (EC 1.1.1.86, 5.4.99.3), encoded by ilvC [MTH_RS06895]. KEGG R05069.
- NADP + 2,3-Dihydroxy-3-methylvalerate <-> NADPH + H+ + (R)-3-Hydroxy-3-methyl-2-oxopentanoate in the cytosol. (R)-2,3-Dihydroxy-3-methylpentanoate:NADP+ oxidoreductase (isomerizing) (EC 1.1.1.86), encoded by ilvC [MTH_RS06895]. KEGG R05068.
- NAD + 3-Isopropylmalate <-> NADH + H+ + 2-isopropyl-3-oxosuccinate in the cytosol. 3-Isopropylmalate:NAD+ oxidoreductase (EC 1.1.1.85), encoded by MTH_RS06640. KEGG R04426.
- 2,3-Dihydroxy-3-methylvalerate -> H2O + 3MOP in the cytosol. (R)-2,3-Dihydroxy-3-methylpentanoate hydro-lyase (EC 4.2.1.9), encoded by ilvD [MTH_RS06930]. KEGG R05070.
- NADP + 2,3-Dihydroxy-isovalerate <-> NADPH + H+ + 2-Oxo-3-hydroxyisovalerate in the cytosol. (R)-2,3-Dihydroxy-3-methylbutanoate:NADP+ oxidoreductase (isomerizing) (EC 1.1.1.86), encoded by ilvC [MTH_RS06895]. KEGG R04440.

Subsystem: Valine, leucine and isoleucine biosynthesis